Pyrimidine salvage in Salinibacterium UTAS2018

Genome GCF_004118935.1 (Actinomycetota); 10 of 11 orthologous groups present.

- Cdd, Cytidine deaminase (COG0295; EC 3.5.4.5): ESZ53_RS12595 (WP_129073143.1, 138 aa)
- SsnA, Cytosine deaminase (COG0402; EC 3.5.4.1): ESZ53_RS12275 (WP_246837314.1, 452 aa)
- Upp, Uracil phosphoribosyltransferase (COG0035; EC 2.4.2.9): ESZ53_RS11460 (WP_129072948.1, 210 aa)
- PyrR, Uracil phosphoribosyltransferase (COG2065; EC 2.4.2.9): ESZ53_RS02955 (WP_129071468.1, 175 aa)
- Udk, Uridine kinase (COG0572; EC 2.7.1.48): ESZ53_RS04615 (WP_129071750.1, 174 aa), ESZ53_RS13655 (WP_210403808.1, 226 aa)
- DeoA, Thymidine phosphorylase (COG0213; EC 2.4.2.4): ESZ53_RS12600 (WP_197133605.1, 438 aa)
- NrdB, Ribonucleotide reductase beta subunit (COG0208; EC 1.17.4.1): ESZ53_RS12755 (WP_129073172.1, 332 aa)
- NrdA, Ribonucleotide reductase alpha subunit (COG0209; EC 1.17.4.1): ESZ53_RS12745 (WP_129073171.1, 812 aa)
- Tdk, Thymidine kinase (COG1435; EC 2.7.1.21): ESZ53_RS12250 (WP_129073085.1, 221 aa)
- URH1, Pyrimidine-specific ribonucleoside hydrolase (COG1957; EC 3.2.2.8): ESZ53_RS04210 (WP_129071686.1, 318 aa), ESZ53_RS12610 (WP_129073144.1, 315 aa)
Not found in this genome: Udp (COG2820)
